Organism: Neisseria gonorrhoeae FA 1090, genome GCF_000006845.1 (Betaproteobacteria); 11 of 15 orthologous groups of one pathway present.

- AccA, Acetyl-CoA carboxylase alpha subunit (COG0825; EC 6.4.1.2): NGO_RS04085 (WP_003691155.1, 319 aa)
- AccB, Biotin carboxyl carrier protein (COG0511): NGO_RS00220 (WP_003687267.1, 153 aa)
- AccD, Acetyl-CoA carboxylase beta subunit (COG0777; EC 6.4.1.2): NGO_RS01270 (WP_003706663.1, 290 aa)
- FabD, Malonyl CoA-acyl carrier protein transacylase (COG0331; EC 2.3.1.39): NGO_RS10955 (WP_010951418.1, 308 aa)
- FabH, 3-oxoacyl-[acyl-carrier-protein] synthase III (COG0332; EC 2.3.1.41;EC 2.3.1.180): NGO_RS10965 (WP_003687179.1, 320 aa)
- FabG, 3-oxoacyl-[acyl-carrier-protein] reductase (COG1028; EC 1.1.1.100): NGO_RS10940 (WP_003690463.1, 248 aa)
- FabA, 3-hydroxymyristoyl/3-hydroxydecanoyl-[acyl carrier protein] dehydratase (COG0764; EC 4.2.1.59): NGO_RS09005 (WP_002231544.1, 149 aa)
- FabI, Enoyl-[acyl-carrier-protein] reductase (COG0623; EC 1.3.1.9): NGO_RS08255 (WP_002223367.1, 261 aa)
- FabB, 3-oxoacyl-[acyl-carrier-protein] synthase (COG0304; EC 2.3.1.41): NGO_RS08765 (WP_003689969.1, 415 aa)
- CaiA, Acyl-CoA dehydrogenase (COG1960; EC 1.3.99.-): NGO_RS03140 (WP_010357927.1, 475 aa), NGO_RS04385 (WP_003706300.1, 360 aa)
- AcpP, Acyl carrier protein (COG0236): NGO_RS08760 (WP_003689968.1, 78 aa)
Not found in this genome: AccC (COG0439), PaaJ (COG0183), FadB (COG1250), CaiD (COG1024)

Pathway or system: Fatty acids biosynthesis.
